Organism: Tabrizicola oligotrophica. Proteins placed by automatic annotation (unreviewed entries).

Sub-pathway: menaquinol from 1,4-dihydroxy-2-naphthoate
Step 2 of 2: demethylmenaquinone methyltransferase (EC 2.1.1.163); 2-methoxy-6-polyprenyl-1,4-benzoquinol methylase (EC 2.1.1.201). Genes: ubiE (G4Z14_12530, A0A6M0QUL8)
  a 2-demethylmenaquinol + S-adenosyl-L-methionine = a menaquinol + S-adenosyl-L-homocysteine + H(+) [RHEA:42640]
  a 2-methoxy-6-(all-trans-polyprenyl)benzene-1,4-diol + S-adenosyl-L-methionine = a 5-methoxy-2-methyl-3-(all-trans-polyprenyl)benzene-1,4-diol + S-adenosyl-L-homocysteine + H(+) [RHEA:28286]

Pathway: menaquinone biosynthesis (quinol/quinone metabolism) in Tabrizicola oligotrophica.
